Organism: Asparagus officinalis
Source: MapMan bin assignment (PLAZA 5.0)

Membrane fusogen (1):
evm.TU.AsparagusV1_08.393.V1.1

Factor (1):
evm.TU.AsparagusV1_03.2102.V1.1

Adhesion factor (1):
evm.TU.AsparagusV1_05.2582.V1.1

Interaction factor (3):
evm.TU.AsparagusV1_04.385.V1.1, evm.TU.AsparagusV1_08.1673.V1.1, evm.TU.AsparagusV1_Unassigned.553.V1.1

MapMan bin: Cell cycle organisation > germline development > gamete fusion
Identifier: 13.7.2
Parent bin: Cell cycle organisation > germline development
Child terms with annotated genes: Cell cycle organisation > germline development > gamete fusion > gamete membrane fusogen (HAP2) (1); Cell cycle organisation > germline development > gamete fusion > gamete fusion factor (DMP8-9) (1); Cell cycle organisation > germline development > gamete fusion > gamete adhesion factor (GEX2) (1); Cell cycle organisation > germline development > gamete fusion > gamete interaction factor (EC1) (3)
